Ethanolamine degradation in Zoogloea dura

Class: Amine and polyamine degradation. Proteins placed by automatic annotation (unreviewed entries).

Member: ethanolamine ammonia-lyase (EC 4.3.1.7). Genes: eutC (HHL15_04200, A0A848FYB3), eutB (HHL15_04205, A0A848FYE3), eutB (HHL15_13795, A0A848G6G1), eutC (HHL15_13790, A0A848G8V1)
  ethanolamine = acetaldehyde + NH4(+) [RHEA:15313]
